One subsystem of EMBL GEMs Pseudonocardia asaccharolytica DSM 44247 NBRC 16224, a genome-scale metabolic model of Pseudonocardia asaccharolytica DSM 44247 NBRC 16224: 5 reactions and 9 genes.
The model file names no subsystems; reactions are grouped by the subsystem or pathway that their identifiers have in BiGG, VMH, KEGG or MetaCyc, so a group may be only a fragment of its pathway.

reaction | equation | compartment | EC | gene rule | PMID
Inositol 2-dehydrogenase | Myo-Inositol + NAD+ -> H+ + NADH + 2-Inosose | cytosol | 1.1.1.18 | WP_028931181.1 | -
3-oxoacid CoA-transferase (Succinyl-CoA: acetoacetate) | Acetoacetate + Succinyl-CoA -> Acetoacetyl-CoA + Succinate | cytosol | 2.8.3.5 | WP_028929368.1 and WP_028929369.1 | -
Fumarate reductase / succinate dehydrogenase (irreversible) (periplasmic, membrane potential dissipating) | Menaquinone 8 [cytosol] + Succinate [cytosol] + 2 H+ [periplasm] -> Fumarate [cytosol] + 2 H+ [cytosol] + Menaquinol 8 [cytosol] | several | - | WP_028928497.1 and WP_028928498.1 and WP_084795642.1 | -
Pyruvate,phosphate dikinase. | ATP + Phosphate + Pyruvate -> AMP + H+ + Phosphoenolpyruvate + Diphosphate | cytosol | 2.7.9.1 | WP_028928512.1 | -
Ribulose-bisphosphate carboxylase | CO2 + H2O + D-Ribulose 1,5-bisphosphate -> 2 3-Phospho-D-glycerate + 2 H+ | cytosol | 4.1.1.39 | WP_028931762.1 and WP_028931763.1 | -

Genes: WP_028928497.1, WP_028928498.1, WP_084795642.1, WP_028931181.1, WP_028929368.1, WP_028929369.1, WP_028928512.1, WP_028931762.1, WP_028931763.1

Subsystem: Central Metabolism